GMP biosynthesis via salvage pathway in Idiomarina aquatica

Class: Purine metabolism. Proteins placed by automatic annotation (unreviewed entries).

Sub-pathway: GMP from guanine
Step 1 of 1: hypoxanthine phosphoribosyltransferase (EC 2.4.2.8); xanthine phosphoribosyltransferase (EC 2.4.2.22). Genes: gpt (DEU29_104204, A0A4V3CPS1)
  IMP + diphosphate = hypoxanthine + 5-phospho-alpha-D-ribose 1-diphosphate [RHEA:17973]
  GMP + diphosphate = guanine + 5-phospho-alpha-D-ribose 1-diphosphate [RHEA:25424]
  XMP + diphosphate = xanthine + 5-phospho-alpha-D-ribose 1-diphosphate [RHEA:10800]
